Aerococcus urinae UMB0509

Carbohydrate-active enzymes of this genome, by CAZy family (locus or protein name [GenBank protein]).
Taxonomy ID: 1376
Lineage: cellular organisms; Bacteria; Bacillati; Bacillota; Bacilli; Lactobacillales; Aerococcaceae; Aerococcus
Glycoside Hydrolases (GH) in 9 proteins; GlycosylTransferases (GT) in 26 proteins; Carbohydrate Esterases (CE) in 3 proteins; Carbohydrate-Binding Modules (CBM) in 8 proteins

GH2
  DBT39_01225 (UidA) [WJP00414.1]
GH13
  DBT39_07805 [WJO99374.1]
  DBT39_04040 (GlgB) [WJP00323.1]
  DBT39_04895 [WJO98839.1]
GH32
  DBT39_06545 [WJO99156.1]
GH73
  DBT39_00425 [WJP00409.1]
GH73+CBM50+CBM50+CBM50+CBM50+CBM50
  DBT39_02630 [WJP00080.1]
GH77
  DBT39_06370 (MalQ) [WJO99122.1]
GT2
  DBT39_07290 [WJO99288.1]
  DBT39_01780 [WJO99913.1]
  DBT39_01790 [WJO99914.1]
  DBT39_01770 [WJO99911.1]
  DBT39_01775 [WJO99912.1]
  DBT39_00180 [WJO99617.1]
GT4
  DBT39_08545 [WJO99516.1]
  DBT39_00910 [WJO99745.1]
  DBT39_05970 (GtfA) [WJO99044.1]
  DBT39_02865 [WJP00126.1]
  DBT39_05530 [WJO98959.1]
  DBT39_05510 [WJO98955.1]
GT5
  DBT39_04055 (GlgA) [WJP00326.1]
GT8
  DBT39_05965 (GtfB) (fragment) [WJO99043.1]
  DBT39_05960 (fragment) [WJO99042.1]
  DBT39_06490 [WJO99145.1]
GT28
  DBT39_02975 (MurG) [WJP00148.1]
GT35
  DBT39_01125 [WJO99788.1]
GT51
  DBT39_06515 [WJO99150.1]
  DBT39_06240 [WJO99097.1]
  DBT39_03890 [WJP00294.1]
GT113
  DBT39_05955 [WJO99041.1]
GT119
  DBT39_05315 [WJO98918.1]
  DBT39_02130 [WJO99981.1]
GTnc
  DBT39_05500 [WJO98953.1]
  DBT39_01755 [WJO99908.1]
CE4
  DBT39_01795 [WJO99915.1]
  DBT39_01745 [WJO99906.1]
CE9
  DBT39_06125 (NagA) [WJO99074.1]
CBM48+GH13
  DBT39_06740 (PulA) [WJO99180.1]
CBM50
  DBT39_03240 [WJP00197.1]
  DBT39_06790 [WJO99190.1]
  DBT39_00305 [WJO99633.1]
CBM50+CBM50
  DBT39_01555 [WJO99869.1]
CBM50+CBM50+CBM50
  DBT39_00865 [WJO99736.1]
CBM50+CBM50+CBM50+CBM50
  DBT39_08555 [WJO99518.1]